Protein translocation > nucleus > nucleocytoplasmic transport > nuclear pore complex (NPC)
Magnolia biondii, MapMan bin assignment (PLAZA 5.0)

Identifier: 23.5.1.1
Parent bin: Protein translocation > nucleus > nucleocytoplasmic transport
Child terms with annotated genes: Protein translocation > nucleus > nucleocytoplasmic transport > nuclear pore complex (NPC) > outer ring (7); Protein translocation > nucleus > nucleocytoplasmic transport > nuclear pore complex (NPC) > inner ring (2); Protein translocation > nucleus > nucleocytoplasmic transport > nuclear pore complex (NPC) > linker subcomplex (2); Protein translocation > nucleus > nucleocytoplasmic transport > nuclear pore complex (NPC) > transmembrane ring (4); Protein translocation > nucleus > nucleocytoplasmic transport > nuclear pore complex (NPC) > nuclear basket (9); Protein translocation > nucleus > nucleocytoplasmic transport > nuclear pore complex (NPC) > central subcomplex (6); Protein translocation > nucleus > nucleocytoplasmic transport > nuclear pore complex (NPC) > cytoplasmic filaments (1)

Protein translocation > nucleus > nucleocytoplasmic transport > nuclear pore complex (NPC) > outer ring (7):
MBI16_g26390_MAGBIO, MBI19_g25019_MAGBIO, MBI05_g01294_MAGBIO, MBI01_g18389_MAGBIO, MBI13_g01700_MAGBIO, MBI15_g26068_MAGBIO, MBI06_g35286_MAGBIO

Protein translocation > nucleus > nucleocytoplasmic transport > nuclear pore complex (NPC) > inner ring (2):
- MBI03_g11138_MAGBIO
- MBI05_g07505_MAGBIO

Protein translocation > nucleus > nucleocytoplasmic transport > nuclear pore complex (NPC) > linker subcomplex (2):
- MBI13_g36804_MAGBIO
- MBI13_g36815_MAGBIO

Protein translocation > nucleus > nucleocytoplasmic transport > nuclear pore complex (NPC) > transmembrane ring (4):
MBI06_g43804_MAGBIO, MBI06_g21907_MAGBIO, MBI06_g10159_MAGBIO, MBI06_g39886_MAGBIO

Protein translocation > nucleus > nucleocytoplasmic transport > nuclear pore complex (NPC) > nuclear basket (9):
- MBI18_g33844_MAGBIO
- MBI05_g36784_MAGBIO
- MBI04_g18158_MAGBIO
- MBI01_g16632_MAGBIO
- MBI11_g01313_MAGBIO
- MBI02_g17882_MAGBIO
- MBI02_g17883_MAGBIO
- MBI04_g43353_MAGBIO
- MBI04_g40091_MAGBIO

Protein translocation > nucleus > nucleocytoplasmic transport > nuclear pore complex (NPC) > central subcomplex (6):
MBI01_g42890_MAGBIO, MBI05_g14240_MAGBIO, MBI11_g07451_MAGBIO, MBI16_g19897_MAGBIO, MBI18_g03861_MAGBIO, MBI18_g28921_MAGBIO

Protein translocation > nucleus > nucleocytoplasmic transport > nuclear pore complex (NPC) > cytoplasmic filaments (1):
- MBI04_g11451_MAGBIO
